MapMan bin: Photosynthesis > photophosphorylation > linear electron flow > ferredoxin electron carrier activities > ferredoxin (FdC) targeted to non-NADP reduction
Species: Solanum lycopersicum
Database: MapMan bin assignment (MapMan store resource 539)
Identifier: 1.1.5.1.2
Parent bin: Photosynthesis > photophosphorylation > linear electron flow > ferredoxin electron carrier activities

Genes assigned to this bin (1):
- LOC101266059 (ferredoxin C 2, chloroplastic)
